Protein lipoylation via endogenous pathway in Couchioplanes caeruleus subsp. caeruleus

Class: Protein modification. Proteins placed by automatic annotation (unreviewed entries).

Sub-pathway: protein N(6)-(lipoyl)lysine from octanoyl-[acyl-carrier-protein]
Step 1 of 2: lipoyl(octanoyl) transferase (EC 2.3.1.181). Genes: lipB (BG844_30775, A0A1K0G041)
  octanoyl-[ACP] + L-lysyl-[protein] = N(6)-octanoyl-L-lysyl-[protein] + holo-[ACP] + H(+) [RHEA:17665]
Step 2 of 2: lipoyl synthase (EC 2.8.1.8). Genes: lipA (BG844_32880, A0A1K0FC15)
  [[Fe-S] cluster scaffold protein carrying a second [4Fe-4S](2+) cluster] + N(6)-octanoyl-L-lysyl-[protein] + 2 oxidized [2Fe-2S]-[ferredoxin] + 2 S-adenosyl-L-methionine + 4 H(+) = [[Fe-S] cluster scaffold protein] + N(6)-[(R)-dihydrolipoyl]-L-lysyl-[protein] + 4 Fe(3+) + 2 hydrogen sulfide + 2 5'-deoxyadenosine + 2 L-methionine + 2 reduced [2Fe-2S]-[ferredoxin] [RHEA:16585]
